Pathway: RNA degradation - Moritella sp. 36
KEGG pathway moq03018
Organism: Moritella sp. 36 (Prokaryotes > Bacteria > other Gammaproteobacteria > Moritella)
Genes are placed on KEGG's reference pathway by orthology. The organism may not use every step.
Only part of this genome's gene assignments is listed here.
Class: Genetic Information Processing > Folding, sorting and degradation

The correct processing, quality control and turnover of cellular RNA molecules are critical to many aspects in the expression of genetic information. In eukaryotes, two major pathways of mRNA decay exist and both pathways are initiated by poly(A) shortening of the mRNA. In the 5' to 3' pathway, this is followed by decapping which then permits the 5' to 3' exonucleolytic degradation of transcripts. In the 3' to 5' pathway, the exosome, a large multisubunit complex, plays a key role. The exosome exists in archaeal cells, too. In bacteria, endoribonuclease E, a key enzyme involved in RNA decay and processing, organizes a protein complex called degradosome. RNase E or R interacts with the phosphate-dependent exoribonuclease polynucleotide phosphorylase, DEAD-box helicases, and additional factors in the RNA-degrading complex.

Genes:
  pfkA (HWV03_07735): 6-phosphofructokinase 1 [K00850; EC 2.7.1.11]
  pnp (HWV03_03720): polyribonucleotide nucleotidyltransferase [K00962; EC 2.7.7.8]
  pcnB (HWV03_04020): poly(A) polymerase [K00970; EC 2.7.7.19]
  eno (HWV03_19965): enolase 1/2/3 [K01689; EC 4.2.1.11]
  rho (HWV03_22135): transcription termination factor Rho [K03628]
  hfq (HWV03_20170): host factor-I protein [K03666]
  rhlB (HWV03_22145): ATP-dependent RNA helicase RhlB [K03732; EC 5.6.2.7]
  dnaK (HWV03_18360): molecular chaperone DnaK [K04043]
  groL (HWV03_20335): chaperonin GroEL [K04077; EC 5.6.1.7]
  HWV03_02945: DEAD/DEAH box helicase [K05592; EC 5.6.2.7]
  rne (HWV03_11700): ribonuclease E [K08300; EC 3.1.26.12]
  rppH (HWV03_19850): putative (di)nucleoside polyphosphate hydrolase [K08311; EC 3.6.1.-]
  HWV03_10120: DEAD/DEAH box helicase [K11927; EC 5.6.2.7]
  rnr (HWV03_01855): ribonuclease R [K12573; EC 3.1.13.1]
